A KEGG organism pathway
Organism: Atlantibacter subterraneus (Prokaryotes > Bacteria > Enterobacteria > Atlantibacter)
Genes are placed on KEGG's reference pathway by orthology. The organism may not use every step.

Genes
NLZ15_03665: 5-formyltetrahydrofolate cyclo-ligase [K01934; EC 6.3.3.2]
folA (NLZ15_03255): type 3 dihydrofolate reductase [K00287; EC 1.5.1.3]
NLZ15_16350: serine hydroxymethyltransferase [K00600; EC 2.1.2.1]
thyA (NLZ15_04035): thymidylate synthase [K00560; EC 2.1.1.45]
metH (NLZ15_20770): methionine synthase [K00548; EC 2.1.1.13]

This pathway is Folate transport and metabolism - Atlantibacter subterraneus.
KEGG pathway asub04981
Class: Organismal Systems > Digestive system
